Organism: Loxia curvirostra. Proteins placed by automatic annotation (unreviewed entries).

Sub-pathway: GDP-L-fucose from GDP-alpha-D-mannose
Step 1 of 2: GDP-mannose 4,6-dehydratase (EC 4.2.1.47). Genes: Gmds (LOXCUR_R05858, A0A7K7ITR7)
  GDP-alpha-D-mannose = GDP-4-dehydro-alpha-D-rhamnose + H2O [RHEA:23820]
Step 2 of 2: GDP-L-fucose synthase (EC 1.1.1.271). Genes: Tsta3 (LOXCUR_R02001, A0A7K7JCA7)
  GDP-beta-L-fucose + NADP(+) = GDP-4-dehydro-alpha-D-rhamnose + NADPH + H(+) [RHEA:18885]

Pathway: GDP-L-fucose biosynthesis via de novo pathway (nucleotide-sugar biosynthesis) in Loxia curvirostra.
